# Oxidative phosphorylation - Yarrowia lipolytica
KEGG pathway yli00190
Organism: Yarrowia lipolytica (Eukaryotes > Fungi > Ascomycetes > Dipodascomycetes)
Projected from a reference pathway through KEGG orthologs, so not all of it need apply to this organism.
Class: Metabolism > Energy metabolism

Reactions:
- Succinate + Quinone => Fumarate + Hydroquinone. Quinone + Succinate <=> Hydroquinone + Fumarate (R02164, EC 1.3.5.1). Catalysed by succinate dehydrogenase (ubiquinone) flavoprotein subunit: YALI0D11374g; succinate dehydrogenase (ubiquinone) iron-sulfur subunit: YALI0D23397g; succinate dehydrogenase (ubiquinone) cytochrome b560 subunit: YALI0E29667g; succinate dehydrogenase (ubiquinone) membrane anchor subunit: YALI0A14784g.
- Ubiquinone + NADH + H+ => Ubiquinol + NAD+. Ubiquinone + NADH + H+ + 4 H+ <=> Ubiquinol + NAD+ + 4 H+ (R11945, EC 7.1.1.2). Catalysed by NADH-ubiquinone oxidoreductase chain 1: nd1 (YalifMp02); NADH-ubiquinone oxidoreductase chain 2: nd2 (YalifMp28); NADH-ubiquinone oxidoreductase chain 3: nd3 (YalifMp29); NADH-ubiquinone oxidoreductase chain 4: nd4 (YalifMp16); NADH-ubiquinone oxidoreductase chain 4L: nd4L (YalifMp19); NADH-ubiquinone oxidoreductase chain 5: nd5 (YalifMp20), nd1-i2 (YalifMp21), nd5-i1 (YalifMp22); NADH-ubiquinone oxidoreductase chain 6: nd6 (YalifMp01); NADH dehydrogenase (ubiquinone) Fe-S protein 1: YALI0D05467g; NADH dehydrogenase (ubiquinone) Fe-S protein 2: YALI0F17248g; NADH dehydrogenase (ubiquinone) Fe-S protein 3: YALI0F02123g; NADH dehydrogenase (ubiquinone) Fe-S protein 7: YALI0F06050g; NADH dehydrogenase (ubiquinone) Fe-S protein 8: YALI0F00924g; NADH dehydrogenase (ubiquinone) flavoprotein 1: YALI0B20372g; NADH dehydrogenase (ubiquinone) flavoprotein 2: YALI0D00737g.
- Ubiquinone + Succinate <=> Ubiquinol + Fumarate (R13223, EC 1.3.5.1). Catalysed by succinate dehydrogenase (ubiquinone) flavoprotein subunit: YALI0D11374g; succinate dehydrogenase (ubiquinone) iron-sulfur subunit: YALI0D23397g.

Other genes on the map:
- YALI0B14861g: YALI0B14861p [K03937]
- YALI0F18359g: YALI0F18359p [K03938]
- YALI0D19030g: YALI0D19030p [K03939]
- YALI0C03201g: YALI0C03201p [K03946]
- YALI0E23089g: YALI0E23089p [K03949]
- YALI0A01419g: YALI0A01419p [K03950]
- YALI0A20680g: YALI0A20680p [K03952]
- YALI0D24585g: YALI0D24585p [K03953]
- YALI0D14850g: YALI0D14850p [K03955]
- YALI0D24629g: YALI0D24629p [K03955]
- YALI0B00792g: YALI0B00792p [K11352]
- YALI0E28930g: YALI0E28930p [K11353]
- YALI0D10274g: YALI0D10274p [K03959]
- YALI0E31766g: YALI0E31766p [K03963]
- YALI0D04939g: YALI0D04939p [K03964]
- YALI0D07216g: YALI0D07216p [K03965]
- YALI0F25135g: YALI0F25135p [K03885; EC 1.6.5.9]
- YALI0E05599g: YALI0E05599p [K03885; EC 1.6.5.9]
- YALI0A02915g: YALI0A02915p [K00411; EC 7.1.1.8]
- cob-i1 (YalifMp27): COB-i1 protein [K00412]
- cob (YalifMp23): COB protein [K00412]
- YALI0A17468g: YALI0A17468p [K00413]
- YALI0F08613g: YALI0F08613p [K00415]
- YALI0F24673g: YALI0F24673p [K00416]
- YALI0E34037g: YALI0E34037p [K00417]
- YALI0F01771g: YALI0F01771p [K00418]
- YALI0B01540g: YALI0B01540p [K00419]
- YALI0C12210g: YALI0C12210p [K00420]
- YALI0F23727g: YALI0F23727p [K02257; EC 2.5.1.141]
- cox3 (YalifMp14): cytochrome c oxidase subunit 3 [K02262]
- cox1-i7 (YalifMp05): COX1-i7 protein [K02256; EC 7.1.1.9]
- cox1 (YalifMp03): cytochrome c oxidase subunit 1 [K02256; EC 7.1.1.9]
- cox1-i5 (YalifMp06): COX1-i5 protein [K02256; EC 7.1.1.9]
- cox1-i3 (YalifMp08): COX1-i3 protein [K02256; EC 7.1.1.9]
- cox2 (YalifMp18): cytochrome c oxidase subunit 2 [K02261]
- YALI0F03567g: YALI0F03567p [K02263]
- YALI0F26675g: YALI0F26675p [K02263]
- YALI0E10144g: YALI0E10144p [K02264]
- YALI0E19723g: YALI0E19723p [K02265]
- YALI0F03201g: YALI0F03201p [K02266]
- YALI0E16709g: YALI0E16709p [K02267]
- YALI0F04114g: YALI0F04114p [K02269]
- YALI0E12628g: YALI0E12628p [K02269]
- YALI0F04103g: YALI0F04103p [K02272]
- YALI0E10065g: YALI0E10065p [K02258]
- YALI0F24651g: YALI0F24651p [K02259; EC 1.17.99.9]
- YALI0C17391g: YALI0C17391p [K02260]
- YALI0D09273g: YALI0D09273p [K08738]
- YALI0F03179g: YALI0F03179p [K02132]
- YALI0B03982g: YALI0B03982p [K02133; EC 7.1.2.2]
- YALI0F02893g: YALI0F02893p [K02136]
- YALI0D22022g: YALI0D22022p [K02134]
- YALI0D12584g: YALI0D12584p [K02137]
- atp6 (YalifMp13): ATP6 protein [K02126]
- YALI0F20306g: YALI0F20306p [K02127]
- atp9 (YalifMp17): ATP synthetase subunit 9 [K02128]
- YALI0B06831g: YALI0B06831p [K02138]
- YALI0E32164g: YALI0E32164p [K01549]
- YALI0D11814g: YALI0D11814p [K02139]
- YALI0B21527g: YALI0B21527p [K02140]
- YALI0F04774g: YALI0F04774p [K02141]
- YALI0D17490g: YALI0D17490p [K02142]
- YALI0B11913g: YALI0B11913p [K02143]
- atp8 (YalifMp12): ATP8 protein [K02125]
- YALI0A09900g: YALI0A09900p [K02145; EC 7.1.2.2]
- YALI0E27346g: YALI0E27346p [K02147]
- YALI0A11143g: YALI0A11143p [K02148]
- YALI0D00583g: YALI0D00583p [K02149]
- YALI0F15631g: YALI0F15631p [K02150]
- YALI0E16192g: YALI0E16192p [K02151]
- YALI0E11355g: YALI0E11355p [K02152]
- YALI0E08617g: YALI0E08617p [K02144]
- YALI0E09933g: YALI0E09933p [K02154]
- YALI0F31119g: YALI0F31119p [K02154]
- YALI0E31471g: YALI0E31471p [K02155]
- YALI0F24475g: YALI0F24475p [K02155]
- YALI0F09405g: YALI0F09405p [K03661]
- YALI0F16181g: YALI0F16181p [K02146]
- YALI0B22066g: YALI0B22066p [K01535; EC 7.1.2.1]
- YALI0C11803g: YALI0C11803p [K01507; EC 3.6.1.1]
- YALI0F13541g: YALI0F13541p [K01507; EC 3.6.1.1]

Compounds on the reference map, across all species:
H2O; ATP; NAD+; NADH; Oxygen; ADP; Orthophosphate; Diphosphate; Succinate; FMN; H+; Fumarate; Ubiquinol; Ubiquinone; Cytochrome c; Triphosphate

Modules complete in this genome:
- NADH:ubiquinone oxidoreductase, mitochondria (M00142)
- NADH dehydrogenase (ubiquinone) Fe-S protein/flavoprotein complex, mitochondria (M00143)
- Succinate dehydrogenase (ubiquinone) (M00148)
- Cytochrome bc1 complex respiratory unit (M00151)
